EMBL GEMs Rhodobacter capsulatus SB 1003: Glycine and Serine Metabolism
Organism: Rhodobacter capsulatus SB 1003
9 reactions and 8 genes.
The model file names no subsystems; reactions are grouped by the subsystem or pathway that their identifiers have in BiGG, VMH, KEGG or MetaCyc, so a group may be only a fragment of its pathway.

1. Alanine glyoxylate aminotransferase  irreversible (AGTi), EC 2.6.1.44
   L-Alanine + Glyoxylate ⇌ Glycine + Pyruvate  (cytosol)
   Genes: RCAP_RS15370 [WP_013068806_1]

2. Glycine hydroxymethyltransferase, reversible (GHMT2r), EC 2.1.2.1
   L-Serine + 5,6,7,8-Tetrahydrofolate ⇌ Glycine + H2O + 5,10-Methylenetetrahydrofolate  (cytosol)
   Genes: glyA [WP_013066183_1]

3. Glycine C-acetyltransferase (GLYAT), EC 2.3.1.37
   Acetyl-CoA + Glycine ⇌ L-2-Amino-3-oxobutanoate + CoA  (cytosol)

4. Glycerate kinase (GLYCK2), EC 2.7.1.31
   ATP + (R)-Glycerate → D-Glycerate 2-phosphate + ADP + H+  (cytosol)
   Genes: RCAP_RS12950 [WP_013068324_1]

5. Phosphoglycerate dehydrogenase (PGCD), EC 1.1.1.95
   3-Phospho-D-glycerate + NAD+ → 3-Phosphohydroxypyruvate + H+ + NADH  (cytosol)
   Genes: serA [WP_013069143_1]

6. Phosphoserine transaminase (PSERT), EC 2.6.1.52
   3-Phosphohydroxypyruvate + L-Glutamate → 2-Oxoglutarate + O-Phospho-L-serine  (cytosol)
   Genes: RCAP_RS17050 [WP_013069142_1]

7. Phosphoserine phosphatase (L-serine) (PSP_L), EC 3.1.3.3
   H2O + O-Phospho-L-serine → Phosphate + L-Serine  (cytosol)
   Genes: serB [WP_013069141_1]

8. L-serine deaminase (SERD_L), EC 4.3.1.19
   L-Serine → Ammonium + Pyruvate  (cytosol)
   Genes: RCAP_RS11415 [WP_013068018_1] or RCAP_RS11830 [WP_013068103_1]

9. D-serine deaminase (SERD_D), EC 4.3.1.18
   D-Serine → Ammonium + Pyruvate  (cytosol)
   Genes: RCAP_RS11830 [WP_013068103_1]

Genes: RCAP_RS15370, glyA, RCAP_RS12950, serA, RCAP_RS17050, serB, RCAP_RS11830, RCAP_RS11415